N-glycan degradation in Lepidopterella palustris CBS 459.81

Class: Glycan metabolism. Proteins placed by automatic annotation (unreviewed entries).

Other members. Genes: K432DRAFT_409147 (A0A8E2JAY5)
